Bv6_129910_cmip targets
Beta vulgaris, PlantRegMap

Method: promoter scan with the factor's binding motif, no further support

Genes with the motif in their promoter (344):
Bv3_062840_tojm, Bv5_101250_scro, Bv4_082771z992, Bv4_094370_emgd, Bv_011180_iuif, Bv7_172891z2598, Bv_013730_gqhq, Bv_033751z4550, Bv5_109020_ammf, Bv_021730_ztag, Bv6_145810_aget, Bv7_176731z2607, Bv3_067890_jsaf, Bv3_070210_hcwg, Bv4_079910_ctqi, Bv7_165160_acoj, Bv1_002010_swde, Bv2_032980_fncn, Bv_042951z9143, Bv_028441z2988, Bv5_099690_prpk, Bv9_222350_sxit, Bv5_127021z1791, Bv_030111z3411, Bv3_050350_zdng,
Bv3_049350_etjg, Bv8_189230_judk, Bv6_143211z2003, Bv_030940_qdmw, Bv3_056431z714, Bv3_057520_qpuq, Bv2_029960_kjjz, Bv_039661z7000, Bv5_108921z1430, Bv2_030400_zarw, Bv3_062700_izxy, Bv2_039790_tawc, Bv4_072430_sphr, Bv_018330_dkzt, Bv7_177650_uhzs, Bv8_187770_ecoi, Bv7_169900_gpug, Bv9_218220_kaca, Bv8_181230_oesd, Bv2_039971z546, Bv6_137741z1839, Bv6_138010_ehow, Bv_017031z702, Bv4_082040_nnyq, Bv8_182320_drtj,
Bv_041541z8004, Bv7_170410_zhgp, Bv6_144201z2045, Bv3_068280_yfqy, Bv5_103981z1342, Bv4_086881z1097, Bv4_090370_zira, Bv4_085050_pkci, Bv6_151400_ufdf, Bv_021690_hqxm, Bv2_036751z406, Bv3_049540_tffq, Bv_032591z4143, Bv4_095711z1249, Bv7_157940_frjp, Bv_003570_qsqa, Bv5_103510_qqcc, Bv_017681z823, Bv_011691z358, Bv1_009540_gsrs, Bv_019801z1276, Bv4_075130_zakr, Bv_034381z4764, Bv_037931z6186, Bv2_034510_ifim,
Bv5_108110_ocra, Bv7_169320_jtrk, Bv4_077450_puxj, Bv_030111z3410, Bv_034081z4657, Bv_016180_fzor, Bv3_066900_madm, Bv1_019650_ipzu, Bv8_194760_ukde, Bv_013150_xypt, Bv2_030140_keua, Bv7_160050_doet, Bv7_167060_xxzd, Bv7_178680_zshw, Bv1_017510_akrj, Bv2_038610_psgm, Bv_039831z7073, Bv4_079911z962, Bv6_136040_hidr, Bv3_051790_khua, Bv9_207560_jqyt, Bv5_110831z1497, Bv_031841z3917, Bv_002151z68, Bv4_089260_xhgu,
Bv6_136501z1828, Bv_030991z3693, Bv5_114390_pjnp, Bv2_045900_tfmt, Bv1_005230_jshn, Bv_034111z4672, Bv8_197660_migp, Bv5_110021z1464, Bv3_052580_wurf, Bv5_111660_qasi, Bv_025631z2346, Bv4_090120_xupn, Bv8_198540_yocn, Bv8_181570_drqn, Bv8_181070_aqxe, Bv5_109840_tuqj, Bv_028961z3122, Bv_039511z6908, Bv2_033421z371, Bv7_157230_ayyt, Bv2_030780_kcxa, Bv_020941z1437, Bv6_128340_soya, Bv7_157900_aeah, Bv8_199640_cewg,
Bv9_211230_cruw, Bv_041451z7938, Bv4_092580_ogsa, Bv4_085000_ftde, Bv3_069920_ifis, Bv3_055540_psjn, Bv1_014281z203, Bv1_000320_hyix, Bv2_034370_zaaa, Bv3_069540_erom, Bv2_039721z532, Bv8_186010_yamo, Bv_037620_zrux, Bv1_020990_cdhg, Bv5_109330_prus, Bv2_038371z490, Bv1_015020_qzgy, Bv9_221890_dfpa, Bv7_165531z2470, Bv3_067880_htun, Bv9_203660_eijp, Bv7_157310_kkqn, Bv5_111350_gqhy, Bv3_068151z849, Bv5_105600_hjgh,
Bv6_139751z1881, Bv8_192500_huzg, Bv5_102480_emup, Bv3_070001z905, Bv8_185770_xgzf, Bv_032751z4199, Bv3_058931z750, Bv2_028020_grdy, Bv6_143061z1997, Bv5_126420_ggit, Bv5_099360_ptme, Bv2_045200_qksd, Bv6_132430_meac, Bv_037811z6116, Bv_021981z1625, Bv3_061830_dewy, Bv7_165011z2451, Bv2_047370_dhwu, Bv5_105611z1361, Bv6_156381z2254, Bv6_138861z1861, Bv9_224890_qmqh, Bv8_194790_wwey, Bv7_160140_ozqs, Bv8_183560_pofo,
Bv9_221500_qwoo, Bv3_057210_exji, Bv3_056431z711, Bv1_018560_iesw, Bv_019061z1077, Bv_039381z6833, Bv_028361z2972, Bv_038130_pqtf, Bv5_116620_egnq, Bv_009820_mrec, Bv2_039851z540, Bv_004141z133, Bv7_157450_fkpk, Bv_030171z3434, Bv1_015780_zezc, Bv_037841z6137, Bv_015520_omkz, Bv3_057670_wahd, Bv6_140980_yrah, Bv6_140640_cskj, Bv5_102450_txjr, Bv_039331z6810, Bv6_139331z1867, Bv5_097910_ocer, Bv_003450_iwad,
Bv6_146690_hurw, Bv6_135130_jtuw, Bv5_121950_wgji, Bv8_192760_yast, Bv5_114470_sodm, Bv8_196390_xony, Bv1_013630_pcat, Bv_040391z7382, Bv_035260_wnku, Bv3_070190_ocqo, Bv2_047331z663, Bv_017931z863, Bv_040711z7539, Bv4_094451z1216, Bv5_110131z1469, Bv_020971z1453, Bv_039511z6901, Bv_014290_tcfw, Bv6_132830_osxt, Bv5_124641z1713, Bv5_126391z1769, Bv4_074290_dmir, Bv7_172280_mipw, Bv_030781z3619, Bv_012700_xhox,
Bv2_034090_iqff, Bv2_030820_uzuf, Bv1_006460_ongy, Bv8_202140_fxkd, Bv_013650_kntk, Bv7_178600_wzzn, Bv2_028081z337, Bv3_052210_acfp, Bv1_015790_ndxy, Bv6_136140_ruzh, Bv9_206290_issz, Bv8_186621z2745, Bv2_046331z628, Bv_017550_wgpy, Bv4_078000_xygk, Bv_032821z4229, Bv6_138600_cywg, Bv7_165971z2493, Bv7_171910_jqex, Bv5_104611z1352, Bv4_071300_xkgg, Bv3_056431z713, Bv8_182790_cekq, Bv9_208510_iump, Bv_039031z6680,
Bv7_166590_tyka, Bv7_166881z2532, Bv7_173880_sudx, Bv2_032500_ztjx, Bv9_219340_soxd, Bv8_192790_izem, Bv_034391z4768, Bv1_012950_cfmo, Bv_011710_iwop, Bv6_141810_dogu, Bv5_124011z1687, Bv4_090980_ghkj, Bv1_004970_kemp, Bv1_012160_icjc, Bv6_150070_iqhc, Bv7_180740_skhs, Bv2_034671z377, Bv7_163870_rxhq, Bv_038240_edpm, Bv1_015270_jcra, Bv2_039580_ddgj, Bv_010901z340, Bv_032640_nign, Bv5_106750_nhqz, Bv7_167860_tkru,
Bv_031421z3794, Bv8_197490_itma, Bv_019341z1142, Bv5_121741z1666, Bv8_189220_fmgy, Bv1_013831z182, Bv_012440_sroe, Bv4_081920_juwc, Bv_025751z2382, Bv_019390_rtmg, Bv7_177260_tufm, Bv5_120590_ttjm, Bv_024771z2181, Bv4_076580_uwtq, Bv_029851z3362, Bv8_197220_ugzy, Bv9_216281z3314, Bv_034461z4798, Bv2_030720_fwft, Bv5_105590_rxqc, Bv7_164870_wfyz, Bv_016041z558, Bv9_214620_puxg, Bv5_124200_srxz, Bv6_129930_fjun,
Bv_038011z6222, Bv9_218000_dtqt, Bv6_151800_pmkk, Bv5_125170_psjo, Bv1_000950_twpf, Bv3_056560_payn, Bv4_092270_cdrc, Bv9_219970_xecf, Bv5_099720_kaxi, Bv7_167530_nyhw, Bv_015270_fmcj, Bv_038030_wojc, Bv2_035010_gcaa, Bv6_143910_tidr, Bv9_208350_kqoy, Bv6_144750_tkax, Bv6_136580_qmto, Bv8_189980_dfhu, Bv_011480_ohdg, Bv2_047280_okrp, Bv6_151750_hjtq, Bv5_120020_kwuq, Bv9_224351z3340, Bv_024571z2134, Bv8_185420_eend,
Bv5_118570_hmxg, Bv1_009740_kqps, Bv3_056431z712, Bv_007580_turd, Bv5_099260_pnmh, Bv7_177381z2628, Bv3_063701z809, Bv5_119950_nkzs, Bv7_161391z2321, Bv5_116860_caxr, Bv2_023550_tcqi, Bv3_058180_kpyx, Bv_016331z581, Bv7_161450_dxky, Bv5_098950_yfjs, Bv_037471z5995, Bv9_209110_dogr, Bv_034160_eozw, Bv4_072320_casz
